Clusters of the STRING functional association network
Organism: Henningerozyma blattae CBS 6284
Each line gives the genes, then the name.

TBLA0A06340, TBLA0B04100, TBLA0B05800, TBLA0B06480, TBLA0C04730, TBLA0D05560, TBLA0E02760, TBLA0F01120, TBLA0H02850, TBLA0H03060, TBLA0H03810 -> Dynamin, N-terminal, and Mitochondrial fission
TBLA0B04100, TBLA0B05800, TBLA0B06480, TBLA0E02760, TBLA0F01120, TBLA0H03810 -> Mitochondrial fusion, and Pore complex
TBLA0A04400, TBLA0B00510, TBLA0C03650, TBLA0E02160, TBLA0I03310 -> ERMES complex
TBLA0B00240, TBLA0C02390, TBLA0F03380, TBLA0H00600, TBLA0I01280, TBLA0J00460 -> Telomeric DNA binding, and Nucleotide-excision repair factor 4 complex
TBLA0A02150, TBLA0A03100, TBLA0A03180, TBLA0A05800, TBLA0A06390, TBLA0A06400, TBLA0A06460, TBLA0A07200, TBLA0A07410, TBLA0A09350, TBLA0A09800, TBLA0A10460, TBLA0A10500, TBLA0B00570, TBLA0B02760, TBLA0B04830, TBLA0B05010, TBLA0B05810, TBLA0B06460, TBLA0B08740, TBLA0C00650, TBLA0C00950, TBLA0C03120, TBLA0C03350, TBLA0C05780, TBLA0C05910, TBLA0C06040, TBLA0D01970, TBLA0D02150, TBLA0D02180, TBLA0D03560, TBLA0D03880, TBLA0D04160, TBLA0E04780, TBLA0F00360, TBLA0F02710, TBLA0F02900, TBLA0F03310, TBLA0F03920, TBLA0G00770, TBLA0G02970, TBLA0G03560, TBLA0H01010, TBLA0H01810, TBLA0H03660, TBLA0I00210, TBLA0I00990, TBLA0J01570, TBLA0J02030 -> Respiratory electron transport, ATP synthesis by chemiosmotic coupling, and heat production by uncoupling proteins., and Proton-transporting ATP synthase complex
TBLA0A02150, TBLA0A03100, TBLA0A03180, TBLA0A06390, TBLA0A06400, TBLA0A06460, TBLA0A07200, TBLA0A07410, TBLA0A09350, TBLA0A09800, TBLA0A10460, TBLA0A10500, TBLA0B00570, TBLA0B02760, TBLA0B04830, TBLA0B05010, TBLA0B05810, TBLA0B06460, TBLA0B08740, TBLA0C00650, TBLA0C00950, TBLA0C03120, TBLA0C03350, TBLA0C05780, TBLA0C06040, TBLA0D01970, TBLA0D02150, TBLA0D02180, TBLA0E04780, TBLA0F00360, TBLA0F02710, TBLA0F02900, TBLA0F03310, TBLA0F03920, TBLA0G00770, TBLA0G02970, TBLA0H01010, TBLA0H03660, TBLA0I00210, TBLA0I00990, TBLA0J01570, TBLA0J02030 -> Respiratory electron transport, ATP synthesis by chemiosmotic coupling, and heat production by uncoupling proteins., and Proton-transporting ATP synthase complex
TBLA0A06390, TBLA0A06400, TBLA0A07410, TBLA0A09350, TBLA0A10460, TBLA0B00570, TBLA0B02760, TBLA0B04830, TBLA0B05010, TBLA0B05810, TBLA0B06460, TBLA0B08740, TBLA0C03120, TBLA0C05780, TBLA0C06040, TBLA0D01970, TBLA0D02150, TBLA0D02180, TBLA0F00360, TBLA0F02710, TBLA0F03310, TBLA0F03920, TBLA0H01010, TBLA0J01570, TBLA0J02030 -> Cytochrome complex, and Complex I biogenesis
TBLA0A06390, TBLA0A06400, TBLA0A07410, TBLA0A09350, TBLA0B02760, TBLA0B04830, TBLA0B05010, TBLA0B05810, TBLA0B06460, TBLA0B08740, TBLA0C03120, TBLA0C05780, TBLA0C06040, TBLA0D01970, TBLA0D02150, TBLA0D02180, TBLA0F00360, TBLA0F02710, TBLA0J01570 -> Cytochrome complex
TBLA0A07410, TBLA0A09350, TBLA0B02760, TBLA0B05010, TBLA0B06460, TBLA0C05780, TBLA0C06040, TBLA0D01970, TBLA0F02710, TBLA0J01570 -> Respiratory chain complex III
TBLA0A09350, TBLA0B05010, TBLA0C05780, TBLA0D01970, TBLA0F02710 -> Respiratory chain complex III
TBLA0A06400, TBLA0B05810, TBLA0C03120, TBLA0D02150, TBLA0D02180 -> Mitochondrial respiratory chain complex IV
TBLA0A06460, TBLA0A07200, TBLA0A09800, TBLA0C00650, TBLA0C00950, TBLA0C03350, TBLA0E04780, TBLA0F02900, TBLA0G00770, TBLA0G02970, TBLA0H03660, TBLA0I00990 -> Proton-transporting ATP synthase complex
TBLA0A07200, TBLA0C00950, TBLA0C03350, TBLA0F02900, TBLA0G02970, TBLA0I00990 -> Proton-transporting ATP synthase complex, catalytic core F(1), and Proton-transporting ATP synthase, stator stalk
TBLA0A05800, TBLA0D03560, TBLA0D04160, TBLA0G03560, TBLA0H01810 -> Phosphate ion transmembrane transport, and Sulfide oxidation to sulfate
TBLA0A08680, TBLA0B01240, TBLA0B09120, TBLA0B10020, TBLA0C01570, TBLA0C05430, TBLA0C06130, TBLA0D01220, TBLA0D04080, TBLA0F02150, TBLA0G02850, TBLA0H02020, TBLA0I00490, TBLA0I01780, TBLA0J00380 -> Mixed, incl. Copper ion binding, and Heme a metabolic process
TBLA0A08680, TBLA0C01570, TBLA0C05430, TBLA0C06130, TBLA0D01220, TBLA0D04080, TBLA0G02850, TBLA0H02020, TBLA0I01780, TBLA0J00380 -> Mixed, incl. Copper chaperone activity, and Heme a metabolic process
TBLA0A08680, TBLA0C05430, TBLA0D01220, TBLA0G02850, TBLA0J00380 -> Heme a metabolic process, and SCO1/SenC
TBLA0A04960, TBLA0B01380, TBLA0B07370, TBLA0C01190, TBLA0C02800 -> MICOS complex, and Cristae formation
TBLA0A00750, TBLA0A02080, TBLA0A02720, TBLA0A08020, TBLA0B04440, TBLA0B08700, TBLA0C04160, TBLA0C05990, TBLA0F03100, TBLA0F04010, TBLA0J01130 -> Proton-transporting ATP synthase complex assembly, and Respiratory chain complex III assembly
TBLA0A00750, TBLA0A08020, TBLA0B04440, TBLA0B08700, TBLA0F04010, TBLA0J01130 -> Proton-transporting ATP synthase complex assembly
TBLA0A02080, TBLA0A02720, TBLA0C04160, TBLA0C05990, TBLA0F03100 -> Cbp3p-Cbp6 complex, and Clathrin-coated vesicle cargo loading
TBLA0A01030, TBLA0A01470, TBLA0A01890, TBLA0A02020, TBLA0A04430, TBLA0A05110, TBLA0A05610, TBLA0A06430, TBLA0A09020, TBLA0A09410, TBLA0A09440, TBLA0A09610, TBLA0A09680, TBLA0B00110, TBLA0B01200, TBLA0B01960, TBLA0B02590, TBLA0B03480, TBLA0B06750, TBLA0B07140, TBLA0B07150, TBLA0C00880, TBLA0C01250, TBLA0C01260, TBLA0C04970, TBLA0C07000, TBLA0D01170, TBLA0D03900, TBLA0D04220, TBLA0D04450, TBLA0E01520, TBLA0E01590, TBLA0F01090, TBLA0F01590, TBLA0F02410, TBLA0F03860, TBLA0G01750, TBLA0G02600, TBLA0G03130, TBLA0G03210, TBLA0H01580, TBLA0J00300, TBLA0J01690 -> Iron-sulfur cluster assembly, and Porphyrin and chlorophyll metabolism
TBLA0A01030, TBLA0A01890, TBLA0A02020, TBLA0A04430, TBLA0A05610, TBLA0A09020, TBLA0A09410, TBLA0A09610, TBLA0B00110, TBLA0B01200, TBLA0B01960, TBLA0B02590, TBLA0B06750, TBLA0B07150, TBLA0C01250, TBLA0C04970, TBLA0C07000, TBLA0D03900, TBLA0D04220, TBLA0E01520, TBLA0F03860, TBLA0G01750, TBLA0G02600, TBLA0H01580, TBLA0J00300 -> Iron-sulfur cluster assembly, and Protein maturation by [4Fe-4S] cluster transfer
TBLA0A09020, TBLA0B06750, TBLA0B07150, TBLA0C01250, TBLA0D03900, TBLA0D04220, TBLA0E01520, TBLA0G01750, TBLA0H01580, TBLA0J00300 -> Mitochondrial iron-sulfur cluster biogenesis
TBLA0B07150, TBLA0C01250, TBLA0D03900, TBLA0D04220, TBLA0G01750 -> Mitochondrial iron-sulfur cluster biogenesis
TBLA0A01030, TBLA0A01890, TBLA0A05610, TBLA0A09410, TBLA0A09610, TBLA0B00110, TBLA0B01200, TBLA0B01960, TBLA0B02590, TBLA0C07000, TBLA0G02600 -> Iron-sulfur cluster assembly
TBLA0A01030, TBLA0A01890, TBLA0A09410, TBLA0B02590, TBLA0C07000 -> Mrp, conserved site, and Regulation of response to oxidative stress
TBLA0A00390, TBLA0A02460, TBLA0A05130, TBLA0A06490, TBLA0B00200, TBLA0B03220, TBLA0B05290, TBLA0B06350, TBLA0B06500, TBLA0C02640, TBLA0C03870, TBLA0C04310, TBLA0C05380, TBLA0D01290, TBLA0D01570, TBLA0D01800, TBLA0D03260, TBLA0D03410, TBLA0E00220, TBLA0E03150, TBLA0F02170, TBLA0F03640, TBLA0G00600, TBLA0G01230, TBLA0H00370, TBLA0H00630, TBLA0H02090, TBLA0I00160, TBLA0I02680, TBLA0I03150, TBLA0I03260, TBLA0J00250, TBLA0J01520 -> TP53 Regulates Transcription of DNA Repair Genes, and Euchromatin
TBLA0A01470, TBLA0A09440, TBLA0A09680, TBLA0B03480, TBLA0B07140, TBLA0C00880, TBLA0C01260, TBLA0D01170, TBLA0D04450, TBLA0E01590, TBLA0F01090, TBLA0F01590, TBLA0F02410, TBLA0G03130, TBLA0G03210, TBLA0J01690 -> Porphyrin and chlorophyll metabolism, and RNA exonuclease REXO1/REXO3/REXO4-like
TBLA0A01470, TBLA0A09440, TBLA0A09680, TBLA0B03480, TBLA0D04450, TBLA0E01590, TBLA0F02410, TBLA0G03130, TBLA0G03210, TBLA0J01690 -> Protoporphyrinogen IX metabolic process, and Ferrochelatase activity
TBLA0A09680, TBLA0D04450, TBLA0G03130, TBLA0G03210, TBLA0J01690 -> Porphyrin biosynthesis
TBLA0A00390, TBLA0A02460, TBLA0A06490, TBLA0B00200, TBLA0B05290, TBLA0B06350, TBLA0B06500, TBLA0C02640, TBLA0C03870, TBLA0C04310, TBLA0C05380, TBLA0D01290, TBLA0D01570, TBLA0D01800, TBLA0D03260, TBLA0E00220, TBLA0E03150, TBLA0F02170, TBLA0F03640, TBLA0G00600, TBLA0G01230, TBLA0H02090, TBLA0I00160, TBLA0I02680, TBLA0I03150, TBLA0I03260, TBLA0J01520 -> RNA Polymerase II Transcription Elongation, and Mid2 domain
TBLA0A01470, TBLA0A09440, TBLA0B03480, TBLA0E01590, TBLA0F02410 -> Siroheme metabolic process, and Protoporphyrinogen IX metabolic process
TBLA0B09850, TBLA0D02390, TBLA0E00500, TBLA0E01790, TBLA0F01350, TBLA0G03630, TBLA0I03450 -> Respiratory chain complex IV assembly, and Hyaluronan metabolism
TBLA0A02460, TBLA0A06490, TBLA0B05290, TBLA0B06350, TBLA0B06500, TBLA0C02640, TBLA0C03870, TBLA0C04310, TBLA0C05380, TBLA0D01570, TBLA0D01800, TBLA0D03260, TBLA0E00220, TBLA0E03150, TBLA0F02170, TBLA0H02090, TBLA0I00160, TBLA0I02680, TBLA0I03150, TBLA0I03260, TBLA0J01520 -> RNA Polymerase II Transcription Elongation
TBLA0A04460, TBLA0A07500, TBLA0A08560, TBLA0B01890, TBLA0B03060, TBLA0B03600, TBLA0B06400, TBLA0B09340, TBLA0D03070, TBLA0D04660, TBLA0E00320, TBLA0F00620, TBLA0F00880, TBLA0F01610, TBLA0H02030, TBLA0H02560, TBLA0H03730, TBLA0I00780, TBLA0I02670, TBLA0I03470 -> EMC complex, and Protein insertion into membrane from inner side
TBLA0A04460, TBLA0B01890, TBLA0B03600, TBLA0B06400, TBLA0B09340, TBLA0F00620, TBLA0F00880, TBLA0F01610, TBLA0H02560, TBLA0H03730, TBLA0I02670, TBLA0I03470 -> Protein insertion into membrane from inner side, and Endoplasmic reticulum vesicle transporter
TBLA0A04460, TBLA0B06400, TBLA0F00620, TBLA0F00880, TBLA0F01610, TBLA0H02560, TBLA0I03470 -> Endoplasmic reticulum vesicle transporter, and Mitochondrial tRNA wobble uridine modification
TBLA0A02460, TBLA0B05290, TBLA0B06500, TBLA0D01570, TBLA0D01800, TBLA0D03260, TBLA0E03150, TBLA0F02170, TBLA0H02090, TBLA0I02680, TBLA0J01520 -> Transcription, RNA-templated, and DSIF complex
TBLA0B01890, TBLA0B03600, TBLA0B09340, TBLA0H03730, TBLA0I02670 -> Protein insertion into membrane from inner side
